Lysine degradation - Anaplasma phagocytophilum HZ
KEGG pathway aph00310
Organism: Anaplasma phagocytophilum HZ (Prokaryotes > Bacteria > Alphaproteobacteria > Anaplasma)
The steps and any description are KEGG's general ones. This genome's genes are matched to them by orthology.
Class: Metabolism > Amino acid metabolism

[Reactions]
[Dihydrolipoyllysine-residue succinyltransferase] S-glutaryldihydrolipoyllysine => Glutaryl-CoA. Glutaryl-CoA + Enzyme N6-(dihydrolipoyl)lysine <=> CoA + [Dihydrolipoyllysine-residue succinyltransferase] S-glutaryldihydrolipoyllysine (R02571, EC 2.3.1.61). Catalysed by 2-oxoglutarate dehydrogenase E2 component (dihydrolipoamide succinyltransferase): sucB (APH_1198).
Enzyme N6-(dihydrolipoyl)lysine => Enzyme N6-(lipoyl)lysine. Enzyme N6-(dihydrolipoyl)lysine + NAD+ <=> Enzyme N6-(lipoyl)lysine + NADH + H+ (R07618, EC 1.8.1.4). Catalysed by dihydrolipoyl dehydrogenase: lpdA-2 (APH_0393), lpdA-3 (APH_1070), lpdA-1 (APH_0065).
